D-Amino acid metabolism - Pseudomonas danubii JDS02PS016
KEGG pathway pdan00470
Organism: Pseudomonas danubii JDS02PS016
Derived from the reference map by orthology, which does not show that the pathway is active here.
Only part of this genome's gene assignments is listed here.
Class: Metabolism > Metabolism of other amino acids

Reactions
D-Alanine => D-Alanyl-D-alanine. ATP + 2 D-Alanine <=> ADP + Orthophosphate + D-Alanyl-D-alanine (R01150, EC 6.3.2.4). Catalysed by D-alanine-D-alanine ligase: PFZ56_30005.
D-Glutamine => D-Glutamate. D-Glutamine + H2O <=> D-Glutamate + Ammonia (R01579, EC 3.5.1.2). Catalysed by glutaminase: glsB (PFZ56_21370).
L-Glutamate <=> D-Glutamate (R00260, EC 5.1.1.3). Catalysed by glutamate racemase: murI (PFZ56_00290).
LL-2,6-Diaminoheptanedioate <=> meso-2,6-Diaminoheptanedioate (R02735, EC 5.1.1.7). Catalysed by diaminopimelate epimerase: dapF (PFZ56_18460).
